# Spipo1G0052000 targets

Organism: Spirodela polyrhiza
Source: PlantRegMap
Method: promoter scan with the factor's binding motif, no further support

Genes with the motif in their promoter (174):
Spipo0G0006300, Spipo0G0016400, Spipo0G0018100, Spipo0G0020300, Spipo0G0026600, Spipo0G0029100, Spipo0G0030500, Spipo0G0057800, Spipo0G0062900, Spipo0G0071100, Spipo0G0073600, Spipo0G0083600, Spipo0G0103100, Spipo0G0113000, Spipo0G0114300, Spipo0G0123500, Spipo0G0151100, Spipo0G0177900, Spipo10G0000300, Spipo10G0021200, Spipo10G0026100, Spipo10G0034500, Spipo10G0035200, Spipo10G0036800, Spipo10G0042400,
Spipo10G0043100, Spipo11G0005100, Spipo11G0008300, Spipo11G0041300, Spipo12G0000900, Spipo12G0004900, Spipo12G0007600, Spipo12G0013200, Spipo12G0017000, Spipo12G0032800, Spipo12G0033200, Spipo12G0057500, Spipo12G0058100, Spipo12G0059500, Spipo13G0019700, Spipo13G0030900, Spipo13G0035400, Spipo13G0035700, Spipo13G0039300, Spipo13G0046900, Spipo13G0052500, Spipo13G0053000, Spipo14G0004500, Spipo14G0022000, Spipo14G0031400,
Spipo14G0038600, Spipo15G0002900, Spipo15G0006700, Spipo15G0011700, Spipo15G0014700, Spipo15G0021400, Spipo15G0025500, Spipo15G0025700, Spipo15G0029100, Spipo15G0040100, Spipo16G0001700, Spipo16G0018900, Spipo16G0041700, Spipo17G0012500, Spipo18G0004300, Spipo18G0009700, Spipo18G0018200, Spipo18G0025000, Spipo18G0026900, Spipo18G0027000, Spipo19G0000800, Spipo19G0002400, Spipo19G0027200, Spipo1G0002900, Spipo1G0008200,
Spipo1G0013100, Spipo1G0024300, Spipo1G0024400, Spipo1G0037500, Spipo1G0038700, Spipo1G0059900, Spipo1G0068400, Spipo1G0068600, Spipo1G0086900, Spipo1G0119900, Spipo20G0032300, Spipo20G0035400, Spipo21G0006600, Spipo21G0008100, Spipo21G0008200, Spipo22G0018200, Spipo22G0019100, Spipo23G0016400, Spipo23G0032400, Spipo24G0002100, Spipo24G0017400, Spipo24G0018600, Spipo24G0023200, Spipo24G0023400, Spipo24G0023900,
Spipo25G0008800, Spipo25G0018600, Spipo25G0018800, Spipo26G0012900, Spipo26G0023400, Spipo27G0021000, Spipo28G0016400, Spipo28G0018500, Spipo29G0000800, Spipo29G0006500, Spipo29G0017300, Spipo29G0024200, Spipo2G0008000, Spipo2G0014600, Spipo2G0022000, Spipo2G0038400, Spipo2G0057000, Spipo2G0063400, Spipo2G0092200, Spipo2G0109800, Spipo31G0005000, Spipo32G0008900, Spipo3G0024600, Spipo3G0026700, Spipo3G0032500,
Spipo3G0041800, Spipo3G0057700, Spipo3G0060300, Spipo3G0071100, Spipo3G0078500, Spipo3G0086700, Spipo3G0100700, Spipo3G0108000, Spipo4G0045800, Spipo4G0061200, Spipo4G0071500, Spipo4G0072700, Spipo4G0076000, Spipo4G0089100, Spipo4G0100400, Spipo5G0022500, Spipo5G0045500, Spipo5G0049100, Spipo5G0062700, Spipo5G0067300, Spipo6G0005800, Spipo6G0023800, Spipo6G0028200, Spipo6G0042800, Spipo6G0054100,
Spipo6G0066100, Spipo6G0066700, Spipo6G0072000, Spipo7G0003900, Spipo7G0007800, Spipo7G0009100, Spipo7G0013700, Spipo7G0016400, Spipo7G0016800, Spipo7G0027600, Spipo7G0037300, Spipo7G0065000, Spipo7G0069600, Spipo8G0002400, Spipo8G0009800, Spipo8G0012100, Spipo8G0012600, Spipo8G0022200, Spipo8G0046300, Spipo8G0070500, Spipo8G0070600, Spipo9G0028000, Spipo9G0052500, Spipo9G0064700
